Cell cycle organisation > DNA replication > elongation > single-stranded-DNA binding RPA complex > component RPA1
Malus domestica, MapMan bin assignment (PLAZA 5.0)

Identifier: 13.2.3.5.1
Parent bin: Cell cycle organisation > DNA replication > elongation > single-stranded-DNA binding RPA complex

Genes assigned to this bin (5):
- MD02G1087200
- MD06G1015200
- MD06G1225500
- MD14G1212400
- MD15G1214800
